A KEGG organism pathway
Organism: Nitrobacter vulgaris MLSD-S22
The steps and any description are KEGG's general ones. This genome's genes are matched to them by orthology.
Only part of this genome's gene assignments is listed here.

Reactions
- Pyruvate => (S)-2-Acetolactate. (S)-2-Acetolactate + CO2 <=> 2 Pyruvate (R00226, EC 2.2.1.6). Catalysed by acetolactate synthase I/III small subunit: ilvN (ACS5HD_18020).
- Itaconate <=> Itaconyl-CoA. ATP + Itaconate + CoA <=> ADP + Orthophosphate + Itaconyl-CoA (R02404, EC 6.2.1.5). Catalysed by succinyl-CoA synthetase alpha subunit: sucD (ACS5HD_06885); succinyl-CoA synthetase beta subunit: sucC (ACS5HD_06890).

The pathway described above: C5-Branched dibasic acid metabolism - Nitrobacter vulgaris MLSD-S22
KEGG pathway nvb00660
Class: Metabolism > Carbohydrate metabolism
